RNA degradation - Pseudomonas izuensis
KEGG pathway piz03018
Organism: Pseudomonas izuensis (Prokaryotes > Bacteria > other Gammaproteobacteria > Pseudomonas)
Derived from the reference map by orthology, which does not show that the pathway is active here.
Class: Genetic Information Processing > Folding, sorting and degradation

[Genes]
- LAB08_R57650: RNA pyrophosphohydrolase [K08311; EC 3.6.1.-]
- rne (LAB08_R13690): ribonuclease E [K08300; EC 3.1.26.12]
- rhlB (LAB08_R50300): ATP-dependent RNA helicase RhlB [K03732; EC 5.6.2.7]
- eno (LAB08_R11040): phosphopyruvate hydratase [K01689; EC 4.2.1.11]
- pnp (LAB08_R07110): polyribonucleotide nucleotidyltransferase [K00962; EC 2.7.7.8]
- LAB08_R53270: DEAD/DEAH box helicase [K11927; EC 5.6.2.7]
- LAB08_R56740: DEAD/DEAH box helicase [K11927; EC 5.6.2.7]
- rnr (LAB08_R04910): ribonuclease R [K12573; EC 3.1.13.1]
- LAB08_R43370: DEAD/DEAH box helicase [K05592; EC 5.6.2.7]
- LAB08_R02410: RecQ family ATP-dependent DNA helicase [K03654; EC 5.6.2.4]
- recQ (LAB08_R14280): DNA helicase RecQ [K03654; EC 5.6.2.4]
- rho (LAB08_R58360): transcription termination factor Rho [K03628]
- dnaK (LAB08_R06890): molecular chaperone DnaK [K04043]
- groL (LAB08_R49520): chaperonin GroEL [K04077; EC 5.6.1.7]
- hfq (LAB08_R04790): RNA chaperone Hfq [K03666]
- ppk1 (LAB08_R58390): polyphosphate kinase 1 [K00937; EC 2.7.4.1]
- ppk2 (LAB08_R29520): polyphosphate kinase 2 [K22468; EC 2.7.4.34]
- ppk2 (LAB08_R37100): polyphosphate kinase 2 [K22468; EC 2.7.4.34]
- LAB08_R52080: polynucleotide adenylyltransferase PcnB [K00970; EC 2.7.7.19]
